One subsystem of AGORA2 Paenibacillus senegalimassiliensis CCUG 69869, a genome-scale metabolic model of Paenibacillus senegalimassiliensis CCUG 69869, version 2.01: 4 reactions and 2 genes.
Reactions are grouped by the subsystem they have in other AGORA2 strains.

1. Aminobutyraldehyde Dehydrogenase, EC 1.2.1.-, 1.2.1.19, 1.2.1.3
   4-Aminobutanal + H2O + NAD+ → 4-Aminobutanoate + 2 H+ + NADH  (cytoplasm)
   Genes: BN3279_RS09440

2. 4-Aminobutyraldehyde:nad[c]+ oxidoreductase, EC 1.2.1.3
   4-Aminobutanal + H2O + NADP+ ⇌ 4-Aminobutanoate + 2 H+ + NADPH  (cytoplasm)
   Genes: BN3279_RS09440

3. Aspartate 1-Decarboxylase, EC 4.1.1.11, 4.1.1.15
   L-aspartate + H+ → beta-alanine + CO2  (cytoplasm)
   Genes: BN3279_RS17800

4. Beta-Aminopropion Aldehyde:NAD+ Oxidoreductase
   beta-Aminopropion aldehyde + H2O + NAD+ → beta-alanine + 2 H+ + NADH  (cytoplasm)
   Genes: BN3279_RS09440

Subsystem: Beta-alanine metabolism